Organism: Clohesyomyces aquaticus. Proteins placed by automatic annotation (unreviewed entries).

Sub-pathway: sirohydrochlorin from precorrin-2
Step 1 of 1: precorrin-2 dehydrogenase (EC 1.3.1.76). Genes: BCR34DRAFT_472491 (A0A1Y2A8R6)
  precorrin-2 + NAD(+) = sirohydrochlorin + NADH + 2 H(+) [RHEA:15613]

Pathway: siroheme biosynthesis (porphyrin-containing compound metabolism) in Clohesyomyces aquaticus.
